Methionine biosynthesis in Lawsonia intracellularis N343

Genome GCF_000331715.1 (Thermodesulfobacteriota); 1 of 10 orthologous groups present.

- MetK, S-adenosylmethionine synthetase (COG0192; EC 2.5.1.6): LAW_RS03975 (WP_011526809.1, 391 aa)
  L-methionine + ATP + H2O = S-adenosyl-L-methionine + phosphate + diphosphate
Not found in this genome: ThrA (COG0460), MetA (COG1897), MetC (COG0626), MET2 (COG2021), MET17 (COG2873), MetE (COG0620), MetH1 (COG0646), MetH2 (COG1410), MetK2 (COG1812)
